L-cysteine biosynthesis in Kyrpidia tusciae DSM 2912

Class: Amino-acid biosynthesis. Proteins placed by automatic annotation (unreviewed entries).

Sub-pathway: L-cysteine from L-serine
Step 1 of 2: serine O-acetyltransferase (EC 2.3.1.30). Genes: Btus_0130 (D5WRP7)
  L-serine + acetyl-CoA = O-acetyl-L-serine + CoA [RHEA:24560]
Step 2 of 2: cysteine synthase (EC 2.5.1.47). Genes: Btus_1300 (D5WXW4)
  O-acetyl-L-serine + hydrogen sulfide = L-cysteine + acetate [RHEA:14829]
